Vitamin B6 metabolism in Ruegeria sp. (strain TM1040)
Subsystem of Path2Models BMID000000140659, a genome-scale metabolic model of Ruegeria sp. (strain TM1040). It holds 15 reactions and 14 genes.
The model assigns no subsystems; reactions are grouped by the KEGG pathway of their KEGG reaction, so a group may be only a fragment of its pathway. Arrows are two-way because the pipeline did not curate directions.

1. Pyridoxamine-5'-phosphate:oxygen oxidoreductase (deaminating), EC 1.4.3.5
   H2O + pyridoxamine 5'-phosphate(1-) + dioxygen <=> NH4(+) + pyridoxal 5'-phosphate + hydrogen peroxide  (intracellular)
   Genes: TM1040_1148 or MetaCyc_GHCT_3568_MONOMER or MetaCyc_GHCT_2284_MONOMER or MetaCyc_GHCT_2304_MONOMER or MetaCyc_GHCT_1166_MONOMER

2. Pyridoxamine:oxygen oxidoreductase (deaminating), EC 1.4.3.5
   H2O + dioxygen + pyridoxaminium(1+) <=> NH4(+) + hydrogen peroxide + pyridoxal  (intracellular)
   Genes: TM1040_1148

3. Pyridoxine:oxygen oxidoreductase (deaminating), EC 1.1.3.12, 1.4.3.5
   dioxygen + pyridoxine <=> hydrogen peroxide + pyridoxal  (intracellular)
   Genes: TM1040_1148

4. Pyridoxine:NADP+ 4-oxidoreductase, EC 1.1.1.65
   H(+) + pyridoxal + NADPH <=> pyridoxine + NADP(+)  (intracellular)
   Genes: TM1040_1148

5. ATP:pyridoxine 5'-phosphotransferase, EC 2.7.1.-, 2.7.1.35
   H(+) + pyridoxine 5'-phosphate(2-) + ADP <=> ATP + pyridoxine  (intracellular)

6. ATP:pyridoxal 5'-phosphotransferase, EC 2.7.1.35
   H(+) + pyridoxal 5'-phosphate + ADP <=> ATP + pyridoxal  (intracellular)

7. Pyridoxine 5-phosphate:oxygen oxidoreductase, EC 1.4.3.5
   dioxygen + pyridoxine 5'-phosphate(2-) <=> pyridoxal 5'-phosphate + hydrogen peroxide  (intracellular)
   Genes: TM1040_1148 or MetaCyc_GHCT_1166_MONOMER

8. pyridoxine 5'-phosphate synthase, EC 2.6.99.2
   H(+) + 2 H2O + pyridoxine 5'-phosphate(2-) + phosphate <=> 3-ammonio-2-oxopropyl phosphate(1-) + 1-deoxy-D-xylulose 5-phosphate(2-)  (intracellular)
   Genes: TM1040_2563 or MetaCyc_GHCT_2608_MONOMER

9. R07406, EC 1.1.1.262
   2 H(+) + (2S)-2-amino-3-oxo-4-(phosphonatooxy)butanoate <=> 3-ammonio-2-oxopropyl phosphate(1-) + CO(2)  (intracellular)

10. ATP:pyridoxal 5'-phosphotransferase, EC 2.7.1.35
   H(+) + pyridoxamine 5'-phosphate(1-) + ADP <=> ATP + pyridoxaminium(1+)  (intracellular)

11. O-Phospho-4-hydroxy-L-threonine phospho-lyase (adding water), EC 4.2.3.1
   H2O + 4-(phosphonooxy)-L-threonine <=> 4-hydroxy-L-threonine + phosphate  (intracellular)
   Genes: TM1040_2330

12. NAD-dependent threonine 4-phosphate dehydrogenase, EC 1.1.1.262
   2 H(+) + NADH(2-) + (2S)-2-amino-3-oxo-4-(phosphonatooxy)butanoate <=> 4-(phosphonooxy)-L-threonine + NAD(+)  (intracellular)
   Genes: TM1040_0945 or MetaCyc_GHCT_962_MONOMER

13. 4-phospho-D-erythronate:NAD+ 2-oxidoreductase, EC 1.1.1.290
   H(+) + NADH(2-) + (R)-3-hydroxy-2-oxo-4-(phosphonatoooxy)butanoate <=> 4-O-phosphonato-D-erythronate(3-) + NAD(+)  (intracellular)
   Genes: MetaCyc_GHCT_3072_MONOMER

14. D-erythrose 4-phosphate:NAD+ oxidoreductase, EC 1.2.1.72
   H2O + D-erythrose 4-phosphate(2-) + NAD(+) <=> 2 H(+) + NADH(2-) + 4-O-phosphonato-D-erythronate(3-)  (intracellular)
   Genes: MetaCyc_GHCT_1129_MONOMER

15. O-Phospho-4-hydroxy-L-threonine:2-oxoglutarate aminotransferase, EC 2.6.1.52
   2-oxoglutarate + 4-(phosphonooxy)-L-threonine <=> (R)-3-hydroxy-2-oxo-4-(phosphonatoooxy)butanoate + L-glutamate  (intracellular)
   Genes: TM1040_3020 or MetaCyc_GHCT_3071_MONOMER